Regulon: LOC104119296 targets (part 1 of 2)
Species: Nicotiana tomentosiformis
Database: PlantRegMap

Genes with the motif in their promoter (2439):
LOC104084463, LOC104084472, LOC104084495, LOC104084521, LOC104084534, LOC104084551, LOC104084560, LOC104084593, LOC104084669, LOC104084674, LOC104084679, LOC104084713, LOC104084745, LOC104084764, LOC104084789, LOC104084819, LOC104084821, LOC104084822, LOC104084833, LOC104084854, LOC104084868, LOC104084877, LOC104084894, LOC104084897, LOC104084951,
LOC104084975, LOC104085007, LOC104085043, LOC104085049, LOC104085071, LOC104085083, LOC104085087, LOC104085101, LOC104085102, LOC104085104, LOC104085123, LOC104085129, LOC104085133, LOC104085157, LOC104085214, LOC104085216, LOC104085263, LOC104085278, LOC104085294, LOC104085303, LOC104085309, LOC104085322, LOC104085358, LOC104085369, LOC104085372,
LOC104085379, LOC104085381, LOC104085388, LOC104085401, LOC104085405, LOC104085420, LOC104085426, LOC104085435, LOC104085437, LOC104085438, LOC104085439, LOC104085450, LOC104085461, LOC104085473, LOC104085478, LOC104085485, LOC104085487, LOC104085505, LOC104085526, LOC104085535, LOC104085546, LOC104085559, LOC104085608, LOC104085609, LOC104085618,
LOC104085630, LOC104085640, LOC104085647, LOC104085648, LOC104085652, LOC104085660, LOC104085691, LOC104085698, LOC104085711, LOC104085751, LOC104085763, LOC104085778, LOC104085786, LOC104085832, LOC104085836, LOC104085844, LOC104085864, LOC104085865, LOC104085866, LOC104085871, LOC104085874, LOC104085879, LOC104085907, LOC104085910, LOC104085920,
LOC104085928, LOC104085932, LOC104085935, LOC104085959, LOC104085966, LOC104085970, LOC104085973, LOC104085982, LOC104086015, LOC104086026, LOC104086028, LOC104086056, LOC104086061, LOC104086084, LOC104086120, LOC104086133, LOC104086155, LOC104086159, LOC104086179, LOC104086202, LOC104086203, LOC104086236, LOC104086245, LOC104086280, LOC104086283,
LOC104086287, LOC104086333, LOC104086347, LOC104086352, LOC104086359, LOC104086388, LOC104086398, LOC104086438, LOC104086446, LOC104086455, LOC104086471, LOC104086473, LOC104086498, LOC104086537, LOC104086546, LOC104086569, LOC104086595, LOC104086598, LOC104086623, LOC104086624, LOC104086632, LOC104086656, LOC104086658, LOC104086672, LOC104086698,
LOC104086772, LOC104086791, LOC104086825, LOC104086841, LOC104086842, LOC104086856, LOC104086857, LOC104086862, LOC104086873, LOC104086882, LOC104086885, LOC104086915, LOC104086935, LOC104086947, LOC104087016, LOC104087037, LOC104087055, LOC104087066, LOC104087091, LOC104087097, LOC104087151, LOC104087185, LOC104087233, LOC104087235, LOC104087236,
LOC104087305, LOC104087314, LOC104087335, LOC104087336, LOC104087343, LOC104087348, LOC104087349, LOC104087359, LOC104087384, LOC104087394, LOC104087402, LOC104087403, LOC104087421, LOC104087433, LOC104087441, LOC104087453, LOC104087460, LOC104087461, LOC104087479, LOC104087524, LOC104087532, LOC104087538, LOC104087547, LOC104087580, LOC104087593,
LOC104087611, LOC104087621, LOC104087640, LOC104087653, LOC104087686, LOC104087689, LOC104087696, LOC104087713, LOC104087723, LOC104087737, LOC104087742, LOC104087748, LOC104087767, LOC104087776, LOC104087778, LOC104087781, LOC104087783, LOC104087784, LOC104087794, LOC104087814, LOC104087818, LOC104087836, LOC104087837, LOC104087838, LOC104087844,
LOC104087902, LOC104087915, LOC104087916, LOC104087971, LOC104087973, LOC104087979, LOC104087983, LOC104088004, LOC104088005, LOC104088032, LOC104088033, LOC104088042, LOC104088046, LOC104088049, LOC104088071, LOC104088100, LOC104088113, LOC104088121, LOC104088136, LOC104088139, LOC104088152, LOC104088159, LOC104088180, LOC104088182, LOC104088188,
LOC104088192, LOC104088196, LOC104088198, LOC104088220, LOC104088247, LOC104088254, LOC104088297, LOC104088304, LOC104088312, LOC104088346, LOC104088373, LOC104088395, LOC104088451, LOC104088492, LOC104088494, LOC104088495, LOC104088542, LOC104088557, LOC104088568, LOC104088583, LOC104088625, LOC104088632, LOC104088639, LOC104088672, LOC104088725,
LOC104088728, LOC104088733, LOC104088746, LOC104088754, LOC104088794, LOC104088799, LOC104088815, LOC104088833, LOC104088846, LOC104088860, LOC104088900, LOC104088998, LOC104089011, LOC104089045, LOC104089049, LOC104089072, LOC104089076, LOC104089090, LOC104089109, LOC104089140, LOC104089185, LOC104089192, LOC104089207, LOC104089227, LOC104089232,
LOC104089233, LOC104089243, LOC104089273, LOC104089283, LOC104089286, LOC104089315, LOC104089320, LOC104089322, LOC104089327, LOC104089346, LOC104089347, LOC104089349, LOC104089387, LOC104089389, LOC104089410, LOC104089428, LOC104089438, LOC104089457, LOC104089460, LOC104089492, LOC104089498, LOC104089509, LOC104089525, LOC104089531, LOC104089532,
LOC104089544, LOC104089555, LOC104089564, LOC104089569, LOC104089580, LOC104089581, LOC104089629, LOC104089634, LOC104089645, LOC104089647, LOC104089649, LOC104089658, LOC104089701, LOC104089718, LOC104089732, LOC104089737, LOC104089760, LOC104089764, LOC104089784, LOC104089813, LOC104089824, LOC104089849, LOC104089863, LOC104089866, LOC104089874,
LOC104089881, LOC104089882, LOC104089907, LOC104089933, LOC104089967, LOC104089970, LOC104089973, LOC104089993, LOC104090022, LOC104090044, LOC104090046, LOC104090060, LOC104090065, LOC104090089, LOC104090107, LOC104090128, LOC104090158, LOC104090167, LOC104090174, LOC104090181, LOC104090187, LOC104090222, LOC104090231, LOC104090233, LOC104090251,
LOC104090253, LOC104090277, LOC104090286, LOC104090304, LOC104090308, LOC104090387, LOC104090388, LOC104090425, LOC104090426, LOC104090435, LOC104090439, LOC104090475, LOC104090486, LOC104090489, LOC104090496, LOC104090518, LOC104090527, LOC104090529, LOC104090544, LOC104090553, LOC104090578, LOC104090590, LOC104090606, LOC104090609, LOC104090611,
LOC104090650, LOC104090655, LOC104090667, LOC104090677, LOC104090700, LOC104090710, LOC104090740, LOC104090765, LOC104090786, LOC104090804, LOC104090812, LOC104090822, LOC104090834, LOC104090846, LOC104090868, LOC104090871, LOC104090890, LOC104090927, LOC104090945, LOC104090961, LOC104090968, LOC104090973, LOC104090978, LOC104090994, LOC104090995,
LOC104091017, LOC104091062, LOC104091082, LOC104091086, LOC104091089, LOC104091095, LOC104091129, LOC104091164, LOC104091201, LOC104091217, LOC104091236, LOC104091315, LOC104091363, LOC104091408, LOC104091410, LOC104091425, LOC104091430, LOC104091440, LOC104091443, LOC104091450, LOC104091453, LOC104091454, LOC104091493, LOC104091523, LOC104091537,
LOC104091573, LOC104091584, LOC104091599, LOC104091603, LOC104091611, LOC104091642, LOC104091646, LOC104091649, LOC104091650, LOC104091651, LOC104091676, LOC104091690, LOC104091694, LOC104091696, LOC104091702, LOC104091711, LOC104091729, LOC104091759, LOC104091779, LOC104091821, LOC104091824, LOC104091826, LOC104091829, LOC104091839, LOC104091877,
LOC104091879, LOC104091912, LOC104091957, LOC104091960, LOC104091963, LOC104091973, LOC104091990, LOC104092006, LOC104092007, LOC104092013, LOC104092021, LOC104092043, LOC104092045, LOC104092075, LOC104092104, LOC104092105, LOC104092114, LOC104092126, LOC104092146, LOC104092157, LOC104092181, LOC104092187, LOC104092196, LOC104092211, LOC104092212,
LOC104092222, LOC104092227, LOC104092242, LOC104092250, LOC104092266, LOC104092267, LOC104092302, LOC104092310, LOC104092358, LOC104092383, LOC104092393, LOC104092403, LOC104092422, LOC104092423, LOC104092429, LOC104092452, LOC104092462, LOC104092488, LOC104092526, LOC104092553, LOC104092594, LOC104092614, LOC104092666, LOC104092675, LOC104092678,
LOC104092690, LOC104092713, LOC104092715, LOC104092720, LOC104092734, LOC104092808, LOC104092838, LOC104092846, LOC104092852, LOC104092863, LOC104092886, LOC104092892, LOC104092924, LOC104092926, LOC104092960, LOC104092974, LOC104092975, LOC104092981, LOC104093007, LOC104093013, LOC104093017, LOC104093020, LOC104093021, LOC104093022, LOC104093025,
LOC104093057, LOC104093069, LOC104093107, LOC104093108, LOC104093109, LOC104093178, LOC104093182, LOC104093200, LOC104093206, LOC104093207, LOC104093227, LOC104093240, LOC104093272, LOC104093322, LOC104093337, LOC104093339, LOC104093340, LOC104093341, LOC104093346, LOC104093364, LOC104093375, LOC104093384, LOC104093396, LOC104093409, LOC104093418,
LOC104093427, LOC104093428, LOC104093439, LOC104093443, LOC104093447, LOC104093465, LOC104093526, LOC104093537, LOC104093560, LOC104093593, LOC104093608, LOC104093611, LOC104093622, LOC104093626, LOC104093631, LOC104093635, LOC104093637, LOC104093665, LOC104093672, LOC104093682, LOC104093708, LOC104093721, LOC104093768, LOC104093771, LOC104093780,
LOC104093812, LOC104093839, LOC104093857, LOC104093890, LOC104093905, LOC104093906, LOC104093933, LOC104093935, LOC104093940, LOC104093962, LOC104093985, LOC104093986, LOC104093990, LOC104094038, LOC104094047, LOC104094061, LOC104094067, LOC104094094, LOC104094098, LOC104094102, LOC104094113, LOC104094117, LOC104094124, LOC104094128, LOC104094129,
LOC104094149, LOC104094153, LOC104094157, LOC104094172, LOC104094176, LOC104094181, LOC104094182, LOC104094197, LOC104094236, LOC104094241, LOC104094260, LOC104094266, LOC104094267, LOC104094271, LOC104094273, LOC104094288, LOC104094307, LOC104094308, LOC104094320, LOC104094323, LOC104094330, LOC104094335, LOC104094351, LOC104094364, LOC104094387,
LOC104094388, LOC104094426, LOC104094477, LOC104094551, LOC104094560, LOC104094566, LOC104094572, LOC104094590, LOC104094594, LOC104094630, LOC104094638, LOC104094650, LOC104094668, LOC104094676, LOC104094700, LOC104094704, LOC104094715, LOC104094719, LOC104094743, LOC104094752, LOC104094772, LOC104094773, LOC104094781, LOC104094801, LOC104094804,
LOC104094807, LOC104094809, LOC104094825, LOC104094830, LOC104094837, LOC104094857, LOC104094858, LOC104094864, LOC104094873, LOC104094898, LOC104094900, LOC104094953, LOC104094966, LOC104094978, LOC104095000, LOC104095017, LOC104095024, LOC104095029, LOC104095037, LOC104095045, LOC104095047, LOC104095059, LOC104095063, LOC104095088, LOC104095134,
LOC104095165, LOC104095213, LOC104095232, LOC104095241, LOC104095246, LOC104095250, LOC104095251, LOC104095256, LOC104095284, LOC104095294, LOC104095303, LOC104095304, LOC104095352, LOC104095385, LOC104095386, LOC104095409, LOC104095424, LOC104095429, LOC104095441, LOC104095456, LOC104095476, LOC104095514, LOC104095518, LOC104095545, LOC104095564,
LOC104095598, LOC104095614, LOC104095630, LOC104095636, LOC104095651, LOC104095666, LOC104095684, LOC104095685, LOC104095702, LOC104095703, LOC104095713, LOC104095728, LOC104095741, LOC104095747, LOC104095751, LOC104095766, LOC104095789, LOC104095791, LOC104095801, LOC104095808, LOC104095811, LOC104095823, LOC104095840, LOC104095851, LOC104095852,
LOC104095855, LOC104095874, LOC104095881, LOC104095889, LOC104095909, LOC104095930, LOC104095950, LOC104095952, LOC104095953, LOC104095968, LOC104095983, LOC104095984, LOC104095997, LOC104096069, LOC104096073, LOC104096116, LOC104096118, LOC104096123, LOC104096167, LOC104096168, LOC104096207, LOC104096232, LOC104096241, LOC104096253, LOC104096261,
LOC104096286, LOC104096344, LOC104096345, LOC104096359, LOC104096398, LOC104096434, LOC104096460, LOC104096464, LOC104096469, LOC104096481, LOC104096489, LOC104096492, LOC104096501, LOC104096536, LOC104096541, LOC104096551, LOC104096557, LOC104096562, LOC104096626, LOC104096644, LOC104096648, LOC104096675, LOC104096705, LOC104096729, LOC104096774,
LOC104096781, LOC104096792, LOC104096793, LOC104096806, LOC104096835, LOC104096856, LOC104096864, LOC104096867, LOC104096889, LOC104096891, LOC104096894, LOC104096895, LOC104096907, LOC104096931, LOC104096932, LOC104096934, LOC104096948, LOC104096958, LOC104096983, LOC104096988, LOC104097010, LOC104097039, LOC104097044, LOC104097104, LOC104097119,
LOC104097121, LOC104097122, LOC104097129, LOC104097140, LOC104097149, LOC104097155, LOC104097156, LOC104097168, LOC104097175, LOC104097189, LOC104097221, LOC104097226, LOC104097255, LOC104097260, LOC104097293, LOC104097298, LOC104097355, LOC104097365, LOC104097366, LOC104097372, LOC104097377, LOC104097385, LOC104097392, LOC104097412, LOC104097449,
LOC104097462, LOC104097471, LOC104097504, LOC104097514, LOC104097518, LOC104097530, LOC104097540, LOC104097544, LOC104097551, LOC104097599, LOC104097640, LOC104097651, LOC104097673, LOC104097676, LOC104097687, LOC104097697, LOC104097734, LOC104097743, LOC104097744, LOC104097752, LOC104097765, LOC104097768, LOC104097788, LOC104097801, LOC104097844,
LOC104097868, LOC104097873, LOC104097883, LOC104097920, LOC104097929, LOC104097949, LOC104097957, LOC104097964, LOC104097992, LOC104097995, LOC104098004, LOC104098028, LOC104098041, LOC104098074, LOC104098079, LOC104098109, LOC104098125, LOC104098131, LOC104098139, LOC104098154, LOC104098164, LOC104098183, LOC104098226, LOC104098240, LOC104098273,
LOC104098275, LOC104098286, LOC104098310, LOC104098314, LOC104098329, LOC104098341, LOC104098368, LOC104098396, LOC104098424, LOC104098438, LOC104098449, LOC104098458, LOC104098486, LOC104098492, LOC104098494, LOC104098510, LOC104098520, LOC104098530, LOC104098588, LOC104098590, LOC104098591, LOC104098601, LOC104098621, LOC104098625, LOC104098687,
LOC104098704, LOC104098721, LOC104098735, LOC104098737, LOC104098741, LOC104098751, LOC104098771, LOC104098776, LOC104098834, LOC104098836, LOC104098837, LOC104098852, LOC104098944, LOC104098947, LOC104098956, LOC104098983, LOC104099013, LOC104099028, LOC104099034, LOC104099044, LOC104099091, LOC104099094, LOC104099126, LOC104099150, LOC104099157,
LOC104099162, LOC104099165, LOC104099177, LOC104099193, LOC104099221, LOC104099271, LOC104099313, LOC104099317, LOC104099356, LOC104099380, LOC104099424, LOC104099468, LOC104099472, LOC104099475, LOC104099518, LOC104099525, LOC104099530, LOC104099594, LOC104099608, LOC104099616, LOC104099659, LOC104099661, LOC104099671, LOC104099675, LOC104099738,
LOC104099750, LOC104099761, LOC104099784, LOC104099794, LOC104099803, LOC104099809, LOC104099818, LOC104099837, LOC104099839, LOC104099853, LOC104099863, LOC104099874, LOC104099881, LOC104099895, LOC104099910, LOC104099943, LOC104099952, LOC104099985, LOC104100001, LOC104100005, LOC104100023, LOC104100038, LOC104100049, LOC104100050, LOC104100120,
LOC104100133, LOC104100146, LOC104100155, LOC104100200, LOC104100215, LOC104100225, LOC104100232, LOC104100238, LOC104100250, LOC104100269, LOC104100274, LOC104100280, LOC104100293, LOC104100332, LOC104100355, LOC104100356, LOC104100357, LOC104100359, LOC104100360, LOC104100372, LOC104100373, LOC104100411, LOC104100423, LOC104100430, LOC104100435,
LOC104100438, LOC104100447, LOC104100453, LOC104100476, LOC104100492, LOC104100527, LOC104100549, LOC104100568, LOC104100574, LOC104100590, LOC104100645, LOC104100654, LOC104100684, LOC104100704, LOC104100735, LOC104100762, LOC104100763, LOC104100765, LOC104100767, LOC104100781, LOC104100801, LOC104100802, LOC104100809, LOC104100812, LOC104100813,
LOC104100823, LOC104100898, LOC104100913, LOC104100942, LOC104100957, LOC104100972, LOC104100982, LOC104100990, LOC104100993, LOC104101020, LOC104101024, LOC104101029, LOC104101037, LOC104101039, LOC104101077, LOC104101083, LOC104101089, LOC104101090, LOC104101099, LOC104101107, LOC104101132, LOC104101174, LOC104101181, LOC104101204, LOC104101207,
LOC104101255, LOC104101282, LOC104101283, LOC104101290, LOC104101322, LOC104101329, LOC104101351, LOC104101386, LOC104101395, LOC104101396, LOC104101415, LOC104101454, LOC104101457, LOC104101468, LOC104101475, LOC104101479, LOC104101481, LOC104101509, LOC104101524, LOC104101548, LOC104101549, LOC104101568, LOC104101574, LOC104101592, LOC104101607,
LOC104101622, LOC104101623, LOC104101629, LOC104101633, LOC104101641, LOC104101668, LOC104101671, LOC104101685, LOC104101688, LOC104101754, LOC104101774, LOC104101800, LOC104101801, LOC104101802, LOC104101817, LOC104101837, LOC104101850, LOC104101858, LOC104101862, LOC104101872, LOC104101881, LOC104101885, LOC104101901, LOC104101910, LOC104101981,
LOC104102000, LOC104102002, LOC104102008, LOC104102011, LOC104102031, LOC104102061, LOC104102097, LOC104102118, LOC104102125, LOC104102133, LOC104102142, LOC104102152, LOC104102153, LOC104102198, LOC104102204, LOC104102210, LOC104102212, LOC104102219, LOC104102277, LOC104102285, LOC104102295, LOC104102334, LOC104102339, LOC104102347, LOC104102353,
LOC104102413, LOC104102414, LOC104102417, LOC104102422, LOC104102427, LOC104102473, LOC104102493, LOC104102507, LOC104102526, LOC104102542, LOC104102544, LOC104102550, LOC104102556, LOC104102561, LOC104102569, LOC104102570, LOC104102584, LOC104102589, LOC104102593, LOC104102664, LOC104102674, LOC104102676, LOC104102708, LOC104102710, LOC104102713,
LOC104102718, LOC104102741, LOC104102744, LOC104102761, LOC104102762, LOC104102772, LOC104102785, LOC104102796, LOC104102798, LOC104102799, LOC104102811, LOC104102830, LOC104102854, LOC104102871, LOC104102881, LOC104102886, LOC104102888, LOC104102913, LOC104102926, LOC104102939, LOC104102975, LOC104103012, LOC104103052, LOC104103056, LOC104103064,
LOC104103071, LOC104103088, LOC104103124, LOC104103140, LOC104103148, LOC104103193, LOC104103212, LOC104103222, LOC104103249, LOC104103256, LOC104103266, LOC104103289, LOC104103298, LOC104103303, LOC104103308, LOC104103331, LOC104103333, LOC104103347, LOC104103387, LOC104103425, LOC104103432, LOC104103434, LOC104103448, LOC104103467, LOC104103494
